# Monobactam biosynthesis - Homoserinibacter sp. YIM 151385
KEGG pathway hom00261
Organism: Homoserinibacter sp. YIM 151385 (Prokaryotes > Bacteria > Actinomycetota > Homoserinibacter)
Derived from the reference map by orthology, which does not show that the pathway is active here.
Class: Metabolism > Biosynthesis of other secondary metabolites

Monobactams are beta-lactam antibiotics containing a monocyclic beta-lactam nucleus, which is structurally different from penicillin and cephalosporin core structures with another fused ring. This diagram shows biosynthesis of nocardicin A, a naturally occurring monobactam, via the pentapeptide formed by condensation of L-4-hydroxyphenylglycine (L-pHPG), L-arginine and L-serine. Other naturally occurring monobactams are also shown but the biosynthetic pathway is not yet fully characterized. Sulfazecin and other 3-aminomonobactamic acid derivatives are derived from serine or threonine, and tabtoxinine-beta-lactam is a phytotoxin. Aztreonam, a synthetic monobactam originally isolated as SQ 26,180 from Chromobacterium violaceum, is the first clinically used monobactam.

Reactions:
* L-Aspartate => 4-Phospho-L-aspartate. ATP + L-Aspartate <=> ADP + 4-Phospho-L-aspartate (R00480, EC 2.7.2.4). Catalysed by aspartate kinase: OF852_08015.
* Pyruvate + L-Aspartate 4-semialdehyde => (2S,4S)-4-Hydroxy-2,3,4,5-tetrahydrodipicolinate. L-Aspartate 4-semialdehyde + Pyruvate <=> (2S,4S)-4-Hydroxy-2,3,4,5-tetrahydrodipicolinate + H2O (R10147, EC 4.3.3.7). Catalysed by 4-hydroxy-tetrahydrodipicolinate synthase: dapA (OF852_04805).
* (2S,4S)-4-Hydroxy-2,3,4,5-tetrahydrodipicolinate => 2,3,4,5-Tetrahydrodipicolinate. 2,3,4,5-Tetrahydrodipicolinate + NAD+ + H2O <=> (2S,4S)-4-Hydroxy-2,3,4,5-tetrahydrodipicolinate + NADH + H+ (R04198, EC 1.17.1.8). Catalysed by 4-hydroxy-tetrahydrodipicolinate reductase: dapB (OF852_04845).
* (2S,4S)-4-Hydroxy-2,3,4,5-tetrahydrodipicolinate => 2,3,4,5-Tetrahydrodipicolinate. 2,3,4,5-Tetrahydrodipicolinate + NADP+ + H2O <=> (2S,4S)-4-Hydroxy-2,3,4,5-tetrahydrodipicolinate + NADPH + H+ (R04199, EC 1.17.1.8). Catalysed by 4-hydroxy-tetrahydrodipicolinate reductase: dapB.

Other genes on the map:
* OF852_08010: aspartate-semialdehyde dehydrogenase [K00133; EC 1.2.1.11]

Compounds on the reference map, across all species:
S-Adenosyl-L-methionine; Pyruvate; L-Aspartate; Sulfate; L-Arginine; L-Serine; L-Tyrosine; L-Threonine; Adenylyl sulfate; L-Aspartate 4-semialdehyde; Isonocardicin A; 3-(4-Hydroxyphenyl)pyruvate; Nocardicin E; Nocardicin A; 4-Phospho-L-aspartate; (S)-4-Hydroxymandelate; 4-Hydroxyphenylglyoxylate; 2,3,4,5-Tetrahydrodipicolinate; N-Acetyl-L-2-amino-6-oxopimelate; L-4-Hydroxyphenylglycine; SQ 26180; Nocardicin C; Isonocardicin C; Nocardicin G; (2S,4S)-4-Hydroxy-2,3,4,5-tetrahydrodipicolinate; C20911; C20912; C20913; C20914; C20915; C20916; Tabtoxin; Tabtoxinine-beta-lactam; Isotabtoxin; Tabtoxinine-delta-lactam; N1-Acetyl-tabtoxinine-beta-lactam; Sulfazecin; MM 42842; 3alpha-Hydroxy-3-aminoacylmonobactamic acid

Related pathways:
* Alanine, aspartate and glutamate metabolism; Glycine, serine and threonine metabolism; Lysine biosynthesis; Phenylalanine, tyrosine and tryptophan biosynthesis
